Arginine biosynthesis in Biomaibacter acetigenes SK-G1

Genome GCF_003691585.1 (Clostridia); 9 of 12 orthologous groups present.

- ArgA, N-acetylglutamate synthase (COG1246; EC 2.3.1.1): D2962_RS08495 (WP_162991163.1, 161 aa)
- ArgD, Acetylornithine aminotransferase (COG0160; EC 2.6.1.11): D2962_RS10270 (WP_122014926.1, 442 aa)
- ArgD, Acetylornithine aminotransferase (COG4992; EC 2.6.1.11;EC 2.6.1.17): D2962_RS06650 (WP_122014548.1, 459 aa), D2962_RS10275 (WP_120767842.1, 396 aa)
- ArgE, Acetylornithine deacetylase (COG0624; EC 3.5.1.16): D2962_RS00085 (WP_122013744.1, 399 aa), D2962_RS00255 (WP_120765185.1, 399 aa), D2962_RS03140 (WP_162991081.1, 465 aa), D2962_RS14445 (WP_122015396.1, 588 aa)
- CarA, Carbamoylphosphate synthase small subunit (COG0505; EC 6.3.5.5): D2962_RS12490 (WP_122015153.1, 365 aa), D2962_RS16575 (WP_122015624.1, 395 aa)
- CarB, Carbamoylphosphate synthase large subunit (COG0458; EC 6.3.5.5): D2962_RS16570 (WP_122015623.1, 1059 aa)
- ArgF, Ornithine carbamoyltransferase (COG0078; EC 2.1.3.3): D2962_RS00260 (WP_120765186.1, 327 aa), D2962_RS01665 (WP_122013911.1, 321 aa)
- ArgG, Argininosuccinate synthase (COG0137; EC 6.3.4.5): D2962_RS01670 (WP_122013912.1, 402 aa)
- ArgH, Argininosuccinate lyase (COG0165; EC 4.3.2.1): D2962_RS01675 (WP_120768529.1, 443 aa)
Not found in this genome: ArgJ (COG1364), ArgB (COG0548), ArgC (COG0002)
